Subunit: CPOX
Organism: Homo sapiens

Predicted complexes listed under this subunit:
- CPOX, CYRIA, CYRIB [hu.MAP]
- CYP1A1, CPOX, PTBP2 [hu.MAP3]
- CYP1A1, CPOX, HPCAL1, MGLL, PTBP2 [hu.MAP3]